DNA damage response > photoreactivation > 6-4-type photolyase (UVR3)
Spirodela polyrhiza, MapMan bin assignment (PLAZA 5.0)

Identifier: 14.9.1
Parent bin: DNA damage response > photoreactivation

Genes assigned to this bin (1):
- Spipo21G0005400
